# Degradation of flavonoids - Amycolatopsis rhizosphaerihabitans
KEGG pathway arhi00946
Organism: Amycolatopsis rhizosphaerihabitans (Prokaryotes > Bacteria > Actinomycetota > Amycolatopsis)
Derived from the reference map by orthology, which does not show that the pathway is active here.
Only part of this genome's gene assignments is listed here.
Class: Metabolism > Biosynthesis of other secondary metabolites

## Reactions
* Daidzin => Daidzein. Daidzin + H2O <=> Daidzein + beta-D-Glucose (R13051, EC 3.2.1.21). Catalysed by beta-glucosidase: AB5I40_26240.
* Genistin => Genistein. Genistin + H2O <=> Genistein + beta-D-Glucose (R13052, EC 3.2.1.21). Catalysed by beta-glucosidase: AB5I40_26240.
* Isoquercitrin => Quercetin. Isoquercitrin + H2O <=> Quercetin + beta-D-Glucose (R13065, EC 3.2.1.21). Catalysed by beta-glucosidase: AB5I40_26240.
* Naringenin 7-O-beta-D-glucoside => Naringenin. Naringenin 7-O-beta-D-glucoside + H2O <=> Naringenin + beta-D-Glucose (R13081, EC 3.2.1.21). Catalysed by beta-glucosidase: AB5I40_26240.
